Chromatin organisation > nucleosome remodeling > INO80 chromatin remodeling complex > component IES6
Saccharum spontaneum, MapMan bin assignment (PLAZA 5.0)

Identifier: 12.4.3.4
Parent bin: Chromatin organisation > nucleosome remodeling > INO80 chromatin remodeling complex

Genes assigned to this bin (3):
- Sspon.05G0027000-1B
- Sspon.05G0027000-1P
- Sspon.05G0027000-2D
